Organism: Adhaeribacter radiodurans. Proteins placed by automatic annotation (unreviewed entries).

Sub-pathway: acetyl-CoA from acetate
Step 1 of 2: acetate kinase (EC 2.7.2.1). Genes: ackA (HUW48_18350, A0A7L7LAU1)
  acetate + ATP = acetyl phosphate + ADP [RHEA:11352]
Step 2 of 2: phosphate acetyltransferase (EC 2.3.1.8). Genes: pta (HUW48_18355, A0A7L7LAX5)
  acetyl-CoA + phosphate = acetyl phosphate + CoA [RHEA:19521]

Pathway: acetyl-CoA biosynthesis (metabolic intermediate biosynthesis) in Adhaeribacter radiodurans.
